Vitamin B6 metabolism - Thermacetogenium phaeum
KEGG pathway tpz00750
Organism: Thermacetogenium phaeum (Prokaryotes > Bacteria > Clostridia > Thermacetogenium)
Projected from a reference pathway through KEGG orthologs, so not all of it need apply to this organism.
Class: Metabolism > Metabolism of cofactors and vitamins

[Reactions]
D-Ribose 5-phosphate + D-Glyceraldehyde 3-phosphate + L-Glutamine => Pyridoxal phosphate. D-Ribose 5-phosphate + D-Glyceraldehyde 3-phosphate + L-Glutamine <=> Pyridoxal phosphate + L-Glutamate + 3 H2O + Orthophosphate (R10089, EC 4.3.3.6). Catalysed by pyridoxal 5'-phosphate synthase pdxS subunit: pdxS (Tph_c00140); pyridoxal 5'-phosphate synthase pdxT subunit: pdxT (Tph_c00150).
O-Phospho-4-hydroxy-L-threonine => 4-Hydroxy-L-threonine. O-Phospho-4-hydroxy-L-threonine + H2O <=> 4-Hydroxy-L-threonine + Orthophosphate (R05086, EC 4.2.3.1). Catalysed by threonine synthase: thrC1 (Tph_c15550), thrC2 (Tph_c27010).

[Modules complete in this genome]
Pyridoxal phosphate biosynthesis, R5P + glyceraldehyde-3P + glutamine => pyridoxal-P (M00916)
